# Cellular respiration > oxidative phosphorylation > ATP synthase complex > membrane MF0 subcomplex > subunit g

Organism: Schrenkiella parvula
Source: MapMan bin assignment (PLAZA 5.0)

Genes assigned to this bin (2):
- Sp7g24210
- Sp7g27350

Identifier: 2.4.6.1.5
Parent bin: Cellular respiration > oxidative phosphorylation > ATP synthase complex > membrane MF0 subcomplex
